A KEGG organism pathway
Organism: Acinetobacter johnsonii (Prokaryotes > Bacteria > other Gammaproteobacteria > Acinetobacter)
Derived from the reference map by orthology, which does not show that the pathway is active here.

Genes
RZ95_11280: DNA polymerase III subunit epsilon [K14159; EC 3.1.26.4, 2.7.7.7]
RZ95_05930: DNA polymerase III subunit alpha [K02337; EC 2.7.7.7]
RZ95_07795: DNA polymerase III subunits gamma and tau [K02343; EC 2.7.7.7]
RZ95_07550: DNA polymerase III subunit delta' [K02341; EC 2.7.7.7]
RZ95_02530: DNA polymerase III subunit delta [K02340; EC 2.7.7.7]
RZ95_15840: DNA polymerase III subunit chi [K02339; EC 2.7.7.7]
RZ95_00010: DNA polymerase III subunit beta [K02338; EC 2.7.7.7]
RZ95_06040: DNA helicase [K02314; EC 5.6.2.3]
RZ95_04190: DNA primase [K02316; EC 2.7.7.101]
RZ95_00915: recombinase RecB [K03111]
RZ95_05335: ribonuclease HII [K03470; EC 3.1.26.4]
RZ95_13830: DNA polymerase I [K02335; EC 2.7.7.7]
ligA (RZ95_03540): NAD-dependent DNA ligase LigA [K01972; EC 6.5.1.2]

This pathway is DNA replication - Acinetobacter johnsonii.
KEGG pathway ajo03030
Class: Genetic Information Processing > Replication and repair
